PDE1C: predicted functional interactions
Reactome functional interaction network. Organism: Homo sapiens.

PDE1C has a predicted functional interaction (classifier score) with PDE1A (0.93), PDE1B (0.94).